Lipoprotein biosynthesis (N-acyl transfer) in Krasilnikovia cinnamomea

Class: Protein modification. Proteins placed by automatic annotation (unreviewed entries).

Member: apolipoprotein N-acyltransferase (EC 2.3.1.269). Genes: lnt (EV385_6277, A0A4V2G7Y0)
  N-terminal S-1,2-diacyl-sn-glyceryl-L-cysteinyl-[lipoprotein] + a glycerophospholipid = N-acyl-S-1,2-diacyl-sn-glyceryl-L-cysteinyl-[lipoprotein] + a 2-acyl-sn-glycero-3-phospholipid + H(+) [RHEA:48228]
